Organism: Triticum dicoccoides
Source: MapMan bin assignment (PLAZA 5.0)

Genes assigned to this bin (2):
- TRIDC2AG019950
- TRIDC2BG023970

MapMan bin: Carbohydrate metabolism > starch metabolism > degradation > hydrolysis and phosphorolysis > plastidial glucanotransferase (DPE1)
Identifier: 3.2.3.3.3
Parent bin: Carbohydrate metabolism > starch metabolism > degradation > hydrolysis and phosphorolysis
